ATP-dependent chromatin remodeling - Sylvia atricapilla (blackcap)
KEGG pathway sati03082
Organism: Sylvia atricapilla (blackcap) (Eukaryotes > Animals > Birds > Passeriformes)
The steps and any description are KEGG's general ones. This genome's genes are matched to them by orthology.
Only part of this genome's gene assignments is listed here.
Class: Genetic Information Processing > Chromosome

Genes
* POLE3 (136369622): DNA polymerase epsilon subunit 3 [K02326; EC 2.7.7.7]
* RUVBL1 (136365939): RuvB-like protein 1 [K04499; EC 5.6.2.4]
* UCHL5 (136364665): (RefSeq) ubiquitin carboxyl-terminal hydrolase isozyme L5 isoform X1 [K05610; EC 3.4.19.12]
* 136367200: actin beta/gamma 1 [K05692]
* ACTB (136367928): actin beta/gamma 1 [K05692]
* ACTG1 (136369445): actin beta/gamma 1 [K05692]
* HDAC2 (136359026): histone deacetylase 1/2 [K06067; EC 3.5.1.98]
* HDAC1 (136371139): histone deacetylase 1/2 [K06067; EC 3.5.1.98]
* TRRAP (136367870): transformation/transcription domain-associated protein [K08874]
* YY1 (136362919): transcription factor YY [K09201]
* RBBP4 (136371327): histone-binding protein RBBP4 [K10752]
* EP400 (136368955): E1A-binding protein p400 [K11320; EC 5.6.2.-]
* BRD8 (136367581): bromodomain-containing protein 8 [K11321]
* EPC1 (136359040): enhancer of polycomb-like protein [K11322]
* EPC2 (136363735): enhancer of polycomb-like protein [K11322]
* DMAP1 (136364875): DNA methyltransferase 1-associated protein 1 [K11324]
* MORF4L1 (136366881): mortality factor 4-like protein 1 [K11339]
* ACTL6A (136365380): actin-like protein 6A [K11340]
* YEATS4 (136361320): YEATS domain-containing protein 4 [K11341]
* MRGBP (136368567): MRG-binding protein [K11343]
* MEAF6 (136371297): chromatin modification-related protein EAF6 [K11344]
* SMARCA2 (136373686): SWI/SNF-related matrix-associated actin-dependent regulator of chromatin subfamily A member 2/4 [K11647; EC 5.6.2.-]
* SMARCB1 (136368791): SWI/SNF-related matrix-associated actin-dependent regulator of chromatin subfamily B member 1 [K11648]
* SMARCC1 (136357718): SWI/SNF-related matrix-associated actin-dependent regulator of chromatin subfamily C [K11649]
* SMARCD2 (136372348): SWI/SNF-related matrix-associated actin-dependent regulator of chromatin subfamily D [K11650]
* SMARCD1 (136372747): SWI/SNF-related matrix-associated actin-dependent regulator of chromatin subfamily D [K11650]
* SMARCD3 (136375648): SWI/SNF-related matrix-associated actin-dependent regulator of chromatin subfamily D [K11650]
* SMARCE1 (136372211): SWI/SNF-related matrix-associated actin-dependent regulator of chromatin subfamily E member 1 [K11651]
* ARID1B (136359151): AT-rich interactive domain-containing protein 1 [K11653]
* ARID1A (136371357): AT-rich interactive domain-containing protein 1 [K11653]
* SMARCA5 (136360616): SWI/SNF-related matrix-associated actin-dependent regulator of chromatin subfamily A member 5 [K11654; EC 5.6.2.-]
* BAZ1A (136363054): bromodomain adjacent to zinc finger domain protein 1A [K11655]
* CHRAC1 (136372121): chromatin accessibility complex protein 1 [K11656]
* RSF1 (136375620): remodeling and spacing factor 1 [K11657]
* BAZ1B (136369967): bromodomain adjacent to zinc finger domain protein 1B [K11658]
* RBBP7 (136358083): histone-binding protein RBBP7 [K11659]
* MTA3 (136359467): metastasis-associated protein MTA [K11660]
* MTA1 (136364788): metastasis-associated protein MTA [K11660]
* ACTR6 (136361436): actin-related protein 6 [K11662]
* INO80 (136362556): chromatin-remodeling ATPase INO80 [K11665; EC 5.6.2.-]
* INO80C (136366212): INO80 complex subunit C [K11667]
* INO80D (136363433): INO80 complex subunit D [K11668]
* NFRKB (136371034): nuclear factor related to kappa-B-binding protein [K11671]
* ACTR5 (136368394): actin-related protein 5 [K11672]
* ACTR8 (136365983): actin-related protein 8 [K11673]
* 136370606: SWI/SNF-related matrix-associated actin-dependent regulator of chromatin subfamily A member 1 [K11727; EC 5.6.2.-]
* PBRM1 (136366037): protein polybromo-1 [K11757]
* ARID2 (136361270): AT-rich interactive domain-containing protein 2 [K11765]
* BAZ2A (136372798): bromodomain adjacent to zinc finger domain protein 2A [K15224]
* SS18 (136368152): protein SSXT [K15623]
* SS18L1 (136368579): protein SSXT [K15623]
* BRD9 (136363931): bromodomain-containing protein 9 [K22184]
* PHF10 (136359298): BRG1-associated factor 45A [K22197]
* DPF3 (136362615): zinc finger protein neuro-d4/cer-d4 [K22198]
* GATAD2B (136372878): transcriptional repressor p66 [K23194]
* BCL7A (136369051): B-cell CLL/lymphoma 7 protein [K25605]
* BCL7B (136369975): B-cell CLL/lymphoma 7 protein [K25605]
* CECR2 (136361470): cat eye syndrome critical region protein 2 [K25830]
* CDK2AP1 (136369084): cyclin-dependent kinase 2-associated protein 1 [K26454]
